# Cellular respiration > oxidative phosphorylation > NADH dehydrogenase complex > module N (electron input) > component NQO3/75kDa

Organism: Physcomitrium patens
Source: MapMan bin assignment (MapMan store resource 542)

Genes assigned to this bin (4):
pp3c1_34100v3.1, pp3c19_19270v3.1, pp3c1_34140v3.1, pp3c1_34110v3.1

Identifier: 2.4.1.1.3
Parent bin: Cellular respiration > oxidative phosphorylation > NADH dehydrogenase complex > module N (electron input)
